Bacterial cellulose biosynthesis in Pseudomonas lini

Class: Glycan metabolism. Proteins placed by automatic annotation (unreviewed entries).

Member: cellulose synthase (UDP-forming) (EC 2.4.1.12). Genes: SAMN04490191_3877 (A0A0J6HE27)
  [(1->4)-beta-D-glucosyl](n) + UDP-alpha-D-glucose = [(1->4)-beta-D-glucosyl](n+1) + UDP + H(+) [RHEA:19929]
Other members. Genes: SAMN04490191_3874 (A0A0J6HLJ1), SAMN04490191_3876 (A0A0J6HN35)
